EMBL GEMs Azospirillum humicireducens SgZ 5: Transport, Outer Membrane Porin
Organism: Azospirillum humicireducens SgZ 5
72 reactions and 7 genes.
The model file names no subsystems; reactions are grouped by the subsystem or pathway that their identifiers have in BiGG, VMH, KEGG or MetaCyc, so a group may be only a fragment of its pathway.

- (R)-Propane-1,2-diol [extracellular space] <-> (R)-Propane-1,2-diol [periplasm]. (R)-Propane-1,2-diol transport via diffusion (extracellular to periplasm), no gene assigned.
- D-Glycerate 2-phosphate [extracellular space] <-> D-Glycerate 2-phosphate [periplasm]. D Glycerate 2 phosphate transport via diffusion extracellular to periplasm, encoded by WP_063635817.1.
- 3 Hydroxyphenylacetic acid [extracellular space] <-> 3 Hydroxyphenylacetic acid [periplasm]. 3 hydroxyphenylacetic acid transport via diffusion extracellular to periplasm, encoded by WP_063635817.1 or WP_063635978.1.
- 3-Phospho-D-glycerate [extracellular space] <-> 3-Phospho-D-glycerate [periplasm]. 3 Phospho D glycerate transport via diffusion extracellular to periplasm, encoded by WP_063635817.1.
- Cis-Aconitate [extracellular space] <-> Cis-Aconitate [periplasm]. Cisaconitat transport via diffusion extracellular to periplasm, encoded by WP_063635817.1.
- Acetate [extracellular space] <-> Acetate [periplasm]. Acetate transport via diffusion (extracellular to periplasm), encoded by WP_063635287.1.
- N-Acetyl-D-glucosamine(anhydrous)N-Acetylmuramic acid [extracellular space] <-> N-Acetyl-D-glucosamine(anhydrous)N-Acetylmuramic acid [periplasm]. GlcNAc-anhMurNAc transport via diffusion (extracellular to periplasm), no gene assigned.
- Butanesulfonate [extracellular space] <-> Butanesulfonate [periplasm]. Butanesulfonate transport via diffusion (extracellular to periplasm), encoded by WP_063635287.1.
- Butyrate (n-C4:0) [extracellular space] <-> Butyrate (n-C4:0) [periplasm]. Butyrate transport via diffusion (extracellular to periplasm), encoded by WP_063635287.1.
- Calcium [extracellular space] <-> Calcium [periplasm]. Calcium (Ca+2) transport via diffusion (extracellular to periplasm) (EC 3.6.3.8), encoded by WP_063635287.1.
- Cadmium [extracellular space] <-> Cadmium [periplasm]. Cadmium (Cd+2) transport via diffusion (extracellular to periplasm), encoded by WP_063635287.1.
- Chloride [extracellular space] <-> Chloride [periplasm]. Chloride (Cl-1) transport via diffusion (extracellular to periplasm), encoded by WP_063635287.1.
- CO2 [extracellular space] <-> CO2 [periplasm]. CO2 transport via diffusion (extracellular to periplasm), encoded by WP_063635287.1.
- Co2+ [extracellular space] <-> Co2+ [periplasm]. Cobalt (Co+2) transport via diffusion (extracellular to periplasm), encoded by WP_063635287.1.
- Cu2+ [extracellular space] <-> Cu2+ [periplasm]. Copper (Cu+2) transport via diffusion (extracellular to periplasm), encoded by WP_063635287.1.
- Cu+ [extracellular space] <-> Cu+ [periplasm]. Copper (Cu+1) transport via diffusion (extracellular to periplasm), encoded by WP_063635287.1.
- L-Cysteine [extracellular space] <-> L-Cysteine [periplasm]. L-cysteine transport via diffusion (extracellular to periplasm), no gene assigned.
- D Arabinose [extracellular space] <-> D Arabinose [periplasm]. D-arabinose transport via diffusion (extracellular to periplasm), encoded by WP_063635817.1 or WP_063635978.1.
- Decanoate (n-C10:0) [extracellular space] <-> Decanoate (n-C10:0) [periplasm]. Decanoate transport via diffusion (extracellular to periplasm), no gene assigned.
- D-Lactate [extracellular space] <-> D-Lactate [periplasm]. D-lactate transport via diffusion (extracellular to periplasm), no gene assigned.
- Deoxyribose [extracellular space] <-> Deoxyribose [periplasm]. Deoxyribose transport via diffusion extracellular to periplasm, encoded by WP_063635817.1.
- Ethanol [extracellular space] <-> Ethanol [periplasm]. Ethanol transport via diffusion (extracellular to periplasm), encoded by WP_063635287.1.
- Formaldehyde [extracellular space] <-> Formaldehyde [periplasm]. Formaldehyde transport via diffusion (extracellular to periplasm), no gene assigned.
- Fe2+ [extracellular space] <-> Fe2+ [periplasm]. Iron (II) transport via diffusion (extracellular to periplasm), encoded by WP_063635287.1.
- Fe3+ [extracellular space] <-> Fe3+ [periplasm]. Iron (III) transport via diffusion (extracellular to periplasm), encoded by WP_063635287.1.
- Formamide [extracellular space] <-> Formamide [periplasm]. Formamide transport via diffusion extracellular to periplasm, encoded by WP_063635817.1.
- Formate [extracellular space] <-> Formate [periplasm]. Formate transport via diffusion (extracellular to periplasm), encoded by WP_063635287.1.
- Sn-Glycero-3-phosphocholine [extracellular space] <-> Sn-Glycero-3-phosphocholine [periplasm]. Glycero-3-phosphocholine transport via diffusion (extracellular to periplasm), no gene assigned.
- Sn-Glycero-3-phospho-1-inositol [extracellular space] <-> Sn-Glycero-3-phospho-1-inositol [periplasm]. Glycero-3-phospho-1-inositol transport via diffusion (extracellular to periplasm), no gene assigned.
- Glycerophosphoserine [extracellular space] <-> Glycerophosphoserine [periplasm]. Glycerophosphserine transport via diffusion (extracellular to periplasm), no gene assigned.
- D-Galactose [extracellular space] <-> D-Galactose [periplasm]. D-galactose transport via diffusion (extracellular to periplasm), no gene assigned.
- D-Galacturonate [extracellular space] <-> D-Galacturonate [periplasm]. D-galacturonate transport via diffusion (extracellular to periplasm), encoded by WP_063635287.1.
- D-Glucuronate [extracellular space] <-> D-Glucuronate [periplasm]. D-glucuronat transport via diffusion (extracellular to periplasm), encoded by WP_063635287.1.
- L-Glutamine [extracellular space] <-> L-Glutamine [periplasm]. L-glutamine transport via diffusion (extracellular to periplasm), no gene assigned.
- Glycerol 2-phosphate [extracellular space] <-> Glycerol 2-phosphate [periplasm]. Glycerol-2-phosphate transport via diffusion (extracellular to periplasm), no gene assigned.
- Glycerol [extracellular space] <-> Glycerol [periplasm]. Glycerol transport via diffusion (extracellular to periplasm), encoded by WP_063635287.1.
- Glycine [extracellular space] <-> Glycine [periplasm]. Glycine transport via diffusion (extracellular to periplasm), no gene assigned.
- H2O [extracellular space] <-> H2O [periplasm]. H2O transport via diffusion (extracellular to periplasm), encoded by WP_063634097.1 or WP_063634122.1 or WP_063635271.1 or WP_063635287.1 or WP_063636293.1 (can also be spontaneous).
- H2 [extracellular space] <-> H2 [periplasm]. Hydrogen transport via diffusion (extracellular to periplasm), encoded by WP_063635287.1.
- L-Histidine [extracellular space] <-> L-Histidine [periplasm]. L-histidine transport via diffusion (extracellular to periplasm), no gene assigned.
- H+ [extracellular space] <-> H+ [periplasm]. Proton transport via diffusion (extracellular to periplasm), encoded by WP_063635287.1.
- Hexanoate (n-C6:0) [extracellular space] <-> Hexanoate (n-C6:0) [periplasm]. Hexanoate transport via diffusion (extracellular to periplasm), no gene assigned.
- Hypoxanthine [extracellular space] <-> Hypoxanthine [periplasm]. Hypoxanthine transport via diffusion (extracellular to periplasm), encoded by WP_063635287.1.
- Isocitrate [extracellular space] <-> Isocitrate [periplasm]. Citrate transport via diffusion extracellular to periplasm, encoded by WP_063635817.1.
- L-Isoleucine [extracellular space] <-> L-Isoleucine [periplasm]. L-isoleucine transport via diffusion (extracellular to periplasm), encoded by WP_063635287.1.
- Isethionic acid [extracellular space] <-> Isethionic acid [periplasm]. Isethionate transport via diffusion (extracellular to periplasm), encoded by WP_063635287.1.
- Potassium [extracellular space] <-> Potassium [periplasm]. Potassium transport via diffusion (extracellular to periplasm), encoded by WP_063635287.1.
- L-Leucine [extracellular space] <-> L-Leucine [periplasm]. L-leucine transport via diffusion (extracellular to periplasm), encoded by WP_063635287.1.
- L-Lactate [extracellular space] <-> L-Lactate [periplasm]. L-lactate transport via diffusion (extracellular to periplasm), no gene assigned.
- L-Lysine [extracellular space] <-> L-Lysine [periplasm]. L-lysine transport via diffusion (extracellular to periplasm), encoded by WP_063635287.1.
- Methanol [extracellular space] <-> Methanol [periplasm]. Methanol transport via diffusion (extracellular to periplasm), encoded by WP_063635287.1.
- L-Methionine [extracellular space] <-> L-Methionine [periplasm]. L-methionine transport via diffusion (extracellular to periplasm), no gene assigned.
- Magnesium [extracellular space] <-> Magnesium [periplasm]. Magnesium (Mg+2) transport via diffusion (extracellular to periplasm), encoded by WP_063635287.1.
- Mn2+ [extracellular space] <-> Mn2+ [periplasm]. Manganese (Mn+2) transport via diffusion (extracellular to periplasm), encoded by WP_063635287.1.
- Molybdate [extracellular space] <-> Molybdate [periplasm]. Molybdate transport via diffusion (extracellular to periplasm), encoded by WP_063635287.1.
- Sodium [extracellular space] <-> Sodium [periplasm]. Sodium transport via diffusion (extracellular to periplasm), encoded by WP_063635287.1.
- Ammonium [extracellular space] <-> Ammonium [periplasm]. Ammonia transport via diffusion (extracellular to periplasm), encoded by WP_063635287.1 (can also be spontaneous).
- Nickel [extracellular space] <-> Nickel [periplasm]. Nickel transport via diffusion (extracellular to periplasm), encoded by WP_063635287.1.
- Nitrite [extracellular space] <-> Nitrite [periplasm]. Nitrite transport via diffusion (extracellular to periplasm), encoded by WP_063635287.1.
- Nitrate [extracellular space] <-> Nitrate [periplasm]. Nitrate transport via diffusion (extracellular to periplasm), encoded by WP_063635287.1.
- Oxaloacetate [extracellular space] <-> Oxaloacetate [periplasm]. Oxaloacetate transport via diffusion extracellular to periplasm (EC 5.3.2.2), encoded by WP_063635817.1.
- Octanoate (n-C8:0) [extracellular space] <-> Octanoate (n-C8:0) [periplasm]. Octanoate transport via diffusion (extracellular to periplasm), no gene assigned.
- Phosphate [extracellular space] <-> Phosphate [periplasm]. Phosphate transport via diffusion (extracellular to periplasm), encoded by WP_063635287.1.
- Propionate (n-C3:0) [extracellular space] <-> Propionate (n-C3:0) [periplasm]. Propionate transport via diffusion, encoded by WP_063635287.1.
- Pyruvate [extracellular space] <-> Pyruvate [periplasm]. Pyruvate transport via diffusion (extracellular to periplasm), encoded by WP_063635287.1.
- Raffinose [extracellular space] <-> Raffinose [periplasm]. Raffinose transport transport via diffusion extracellular to periplasm, encoded by WP_063635817.1 or WP_063635978.1.
- D-Ribose [extracellular space] <-> D-Ribose [periplasm]. Ribose transport via diffusion (extracellular to periplasm), no gene assigned.
- Sulfate [extracellular space] <-> Sulfate [periplasm]. Sulfate transport via diffusion (extracellular to periplasm), encoded by WP_063635287.1.
- Tetrathionate [extracellular space] <-> Tetrathionate [periplasm]. Tetrathionate transport via diffusion extracellular to periplasm, encoded by WP_063635817.1.
- Thiosulfate [extracellular space] <-> Thiosulfate [periplasm]. Thiosulfate transport via diffusion (extracellular to periplasm), encoded by WP_063635287.1.
- L-Valine [extracellular space] <-> L-Valine [periplasm]. L-valine transport via diffusion (extracellular to periplasm), encoded by WP_063635287.1.
- Zinc [extracellular space] <-> Zinc [periplasm]. Zinc (Zn+2) transport via diffusion (extracellular to periplasm), encoded by WP_063635287.1.

Genes: WP_063635817.1, WP_063635978.1, WP_063635287.1, WP_063634097.1, WP_063634122.1, WP_063635271.1, WP_063636293.1